CTP biosynthesis via de novo pathway in Neisseria bacilliformis ATCC BAA-1200

Class: Pyrimidine metabolism. Proteins placed by automatic annotation (unreviewed entries).

Sub-pathway: UDP from UMP (UMPK route)
Step 1 of 1: UMP kinase (EC 2.7.4.22). Genes: pyrH (HMPREF9123_0365, F2B9D9)
  UMP + ATP = UDP + ADP [RHEA:24400]

Sub-pathway: CTP from UDP
Step 2 of 2: CTP synthase (glutamine hydrolyzing) (EC 6.3.4.2). Genes: pyrG (HMPREF9123_2113, F2BEF7)
  UTP + L-glutamine + ATP + H2O = CTP + L-glutamate + ADP + phosphate + 2 H(+) [RHEA:26426]
  L-glutamine + H2O = L-glutamate + NH4(+) [RHEA:15889]
  UTP + NH4(+) + ATP = CTP + ADP + phosphate + 2 H(+) [RHEA:16597]
